Organism: Nicotiana sylvestris
Source: PlantRegMap

Genes with the motif in their promoter (585):
LOC104210020, LOC104210044, LOC104210082, LOC104210083, LOC104210296, LOC104210342, LOC104210474, LOC104210611, LOC104210675, LOC104210698, LOC104210708, LOC104210718, LOC104210910, LOC104210925, LOC104210930, LOC104211030, LOC104211282, LOC104211289, LOC104211389, LOC104211391, LOC104211408, LOC104211432, LOC104211436, LOC104211458, LOC104211658,
LOC104211680, LOC104211702, LOC104211822, LOC104211823, LOC104211842, LOC104211921, LOC104211984, LOC104211991, LOC104212010, LOC104212014, LOC104212072, LOC104212138, LOC104212167, LOC104212293, LOC104212334, LOC104212352, LOC104212380, LOC104212516, LOC104212571, LOC104212615, LOC104212621, LOC104212707, LOC104212726, LOC104212815, LOC104212823,
LOC104212849, LOC104212899, LOC104212911, LOC104212937, LOC104213003, LOC104213282, LOC104213294, LOC104213333, LOC104213452, LOC104213462, LOC104213565, LOC104213572, LOC104213585, LOC104213673, LOC104213680, LOC104213720, LOC104213722, LOC104213740, LOC104213764, LOC104213945, LOC104213971, LOC104214033, LOC104214112, LOC104214173, LOC104214184,
LOC104214372, LOC104214406, LOC104214483, LOC104214607, LOC104214710, LOC104214741, LOC104214799, LOC104214807, LOC104214876, LOC104214905, LOC104214962, LOC104215203, LOC104215207, LOC104215255, LOC104215463, LOC104215586, LOC104215590, LOC104215616, LOC104215724, LOC104215932, LOC104215993, LOC104215999, LOC104216018, LOC104216042, LOC104216262,
LOC104216299, LOC104216302, LOC104216318, LOC104216351, LOC104216454, LOC104216701, LOC104216777, LOC104216802, LOC104216844, LOC104216914, LOC104216937, LOC104217086, LOC104217190, LOC104217220, LOC104217229, LOC104217230, LOC104217414, LOC104217467, LOC104217471, LOC104217590, LOC104217694, LOC104217773, LOC104217895, LOC104217950, LOC104217970,
LOC104218020, LOC104218147, LOC104218451, LOC104218510, LOC104218568, LOC104218775, LOC104218883, LOC104219006, LOC104219037, LOC104219180, LOC104219303, LOC104219382, LOC104219435, LOC104219444, LOC104219455, LOC104219550, LOC104219561, LOC104219566, LOC104219586, LOC104219771, LOC104219940, LOC104219960, LOC104220040, LOC104220059, LOC104220064,
LOC104220136, LOC104220147, LOC104220168, LOC104220180, LOC104220324, LOC104220733, LOC104220736, LOC104220835, LOC104220876, LOC104220956, LOC104220978, LOC104221061, LOC104221062, LOC104221091, LOC104221170, LOC104221372, LOC104221553, LOC104221735, LOC104221863, LOC104221935, LOC104222060, LOC104222138, LOC104222352, LOC104222374, LOC104222391,
LOC104222497, LOC104222593, LOC104222594, LOC104222789, LOC104222811, LOC104222820, LOC104222824, LOC104222956, LOC104223005, LOC104223052, LOC104223070, LOC104223096, LOC104223122, LOC104223123, LOC104223167, LOC104223275, LOC104223277, LOC104223304, LOC104223446, LOC104223450, LOC104223777, LOC104223894, LOC104223964, LOC104224032, LOC104224054,
LOC104224126, LOC104224158, LOC104224165, LOC104224220, LOC104224252, LOC104224388, LOC104224465, LOC104224509, LOC104224615, LOC104224745, LOC104224884, LOC104224907, LOC104224921, LOC104224976, LOC104225199, LOC104225202, LOC104225567, LOC104225690, LOC104225702, LOC104225734, LOC104225871, LOC104225945, LOC104225949, LOC104225958, LOC104225960,
LOC104225993, LOC104226007, LOC104226096, LOC104226256, LOC104226398, LOC104226464, LOC104226501, LOC104226573, LOC104226639, LOC104226680, LOC104226681, LOC104226692, LOC104226705, LOC104226726, LOC104226778, LOC104226934, LOC104227034, LOC104227088, LOC104227114, LOC104227205, LOC104227256, LOC104227383, LOC104227433, LOC104227497, LOC104227546,
LOC104227574, LOC104227593, LOC104227596, LOC104227655, LOC104227720, LOC104227929, LOC104227968, LOC104228055, LOC104228120, LOC104228157, LOC104228212, LOC104228257, LOC104228374, LOC104228413, LOC104228504, LOC104228731, LOC104228871, LOC104228954, LOC104229008, LOC104229106, LOC104229262, LOC104229304, LOC104229337, LOC104229538, LOC104229582,
LOC104229602, LOC104229670, LOC104229696, LOC104229739, LOC104229752, LOC104229986, LOC104230026, LOC104230044, LOC104230206, LOC104230412, LOC104230462, LOC104230574, LOC104230660, LOC104230662, LOC104230708, LOC104230757, LOC104230775, LOC104230899, LOC104231116, LOC104231244, LOC104231251, LOC104231286, LOC104231395, LOC104231413, LOC104231435,
LOC104231526, LOC104231607, LOC104231780, LOC104231948, LOC104232108, LOC104232138, LOC104232143, LOC104232260, LOC104232287, LOC104232419, LOC104232448, LOC104232464, LOC104232543, LOC104232606, LOC104232634, LOC104232747, LOC104232754, LOC104232872, LOC104233045, LOC104233059, LOC104233075, LOC104233114, LOC104233221, LOC104233240, LOC104233264,
LOC104233281, LOC104233387, LOC104233482, LOC104233979, LOC104233993, LOC104234225, LOC104234274, LOC104234446, LOC104234555, LOC104234682, LOC104234724, LOC104234746, LOC104234844, LOC104234915, LOC104234924, LOC104234984, LOC104234996, LOC104235025, LOC104235086, LOC104235175, LOC104235213, LOC104235227, LOC104235305, LOC104235358, LOC104235414,
LOC104235458, LOC104235570, LOC104235668, LOC104235670, LOC104235708, LOC104235729, LOC104235853, LOC104235880, LOC104235955, LOC104235993, LOC104236023, LOC104236073, LOC104236077, LOC104236081, LOC104236625, LOC104236638, LOC104236659, LOC104236684, LOC104236720, LOC104236727, LOC104236779, LOC104236860, LOC104236893, LOC104236897, LOC104237046,
LOC104237376, LOC104237396, LOC104237545, LOC104237566, LOC104237663, LOC104237758, LOC104237761, LOC104237784, LOC104238004, LOC104238042, LOC104238101, LOC104238126, LOC104238228, LOC104238340, LOC104238405, LOC104238422, LOC104238487, LOC104238625, LOC104238638, LOC104238640, LOC104238795, LOC104238907, LOC104238926, LOC104239032, LOC104239063,
LOC104239132, LOC104239253, LOC104239311, LOC104239327, LOC104239390, LOC104239394, LOC104239399, LOC104239640, LOC104239894, LOC104240066, LOC104240164, LOC104240209, LOC104240369, LOC104240386, LOC104240513, LOC104240534, LOC104240550, LOC104240575, LOC104240592, LOC104240717, LOC104240808, LOC104240829, LOC104240842, LOC104240975, LOC104241096,
LOC104241188, LOC104241295, LOC104241341, LOC104241404, LOC104241438, LOC104241588, LOC104241653, LOC104241658, LOC104241683, LOC104241734, LOC104241777, LOC104241838, LOC104241869, LOC104241938, LOC104242010, LOC104242019, LOC104242059, LOC104242283, LOC104242295, LOC104242335, LOC104242488, LOC104242562, LOC104242596, LOC104242621, LOC104242708,
LOC104242982, LOC104243084, LOC104243091, LOC104243169, LOC104243191, LOC104243212, LOC104243345, LOC104243521, LOC104243560, LOC104243562, LOC104243650, LOC104243658, LOC104243733, LOC104243750, LOC104243756, LOC104243778, LOC104243804, LOC104243841, LOC104243964, LOC104244007, LOC104244196, LOC104244208, LOC104244224, LOC104244270, LOC104244324,
LOC104244354, LOC104244368, LOC104244401, LOC104244420, LOC104244489, LOC104244503, LOC104244577, LOC104244626, LOC104244694, LOC104244761, LOC104244804, LOC104244809, LOC104244841, LOC104244862, LOC104244893, LOC104245015, LOC104245017, LOC104245057, LOC104245276, LOC104245460, LOC104245480, LOC104245483, LOC104245503, LOC104245523, LOC104245582,
LOC104245606, LOC104245731, LOC104245752, LOC104245811, LOC104245897, LOC104245924, LOC104246149, LOC104246162, LOC104246321, LOC104246403, LOC104246443, LOC104246469, LOC104246473, LOC104246545, LOC104246652, LOC104246760, LOC104246786, LOC104246818, LOC104246872, LOC104246961, LOC104247169, LOC104247263, LOC104247347, LOC104247406, LOC104247422,
LOC104247483, LOC104247523, LOC104247667, LOC104247687, LOC104247702, LOC104247764, LOC104247816, LOC104247921, LOC104247922, LOC104247937, LOC104247971, LOC104247986, LOC104248023, LOC104248027, LOC104248135, LOC104248204, LOC104248277, LOC104248329, LOC104248337, LOC104248348, LOC104248408, LOC104248463, LOC104248488, LOC104248533, LOC104248614,
LOC104248664, LOC104248788, LOC104248841, LOC104248916, LOC104248952, LOC104248955, LOC104249070, LOC104249207, LOC104249281, LOC104249309, LOC104249369, LOC104249384, LOC104249393, LOC104249560, LOC104249705, LOC104249713, LOC104249753, LOC104249848, LOC104249849, LOC104250010, LOC104250073, petB, psbH, psbN, TRNAA-CGC,
TRNAC-GCA, TRNAK-CUU, TRNAK-UUU, TRNAM-CAU, TRNAN-GUU, TRNAP-UGG, TRNAS-GGA, TRNAW-CCA, trnC, trnS

Regulon: LOC104216018 targets
